Organism: Elsinoe australis. Proteins placed by automatic annotation (unreviewed entries).

Sub-pathway: AMP from IMP
Step 1 of 2: adenylosuccinate synthase (EC 6.3.4.4). Genes: B9Z65_4679 (A0A2P8A5Q2)
  IMP + L-aspartate + GTP = N(6)-(1,2-dicarboxyethyl)-AMP + GDP + phosphate + 2 H(+) [RHEA:15753]
Step 2 of 2: adenylosuccinate lyase (EC 4.3.2.2). Genes: B9Z65_2291 (A0A2P7ZAD2)
  (2S)-2-[5-amino-1-(5-phospho-beta-D-ribosyl)imidazole-4-carboxamido]succinate = 5-amino-1-(5-phospho-beta-D-ribosyl)imidazole-4-carboxamide + fumarate [RHEA:23920]
  N(6)-(1,2-dicarboxyethyl)-AMP = fumarate + AMP [RHEA:16853]

Pathway: AMP biosynthesis via de novo pathway (purine metabolism) in Elsinoe australis.
